MapMan bin: Protein modification > lipidation > glycophosphatidylinositol (GPI) anchor addition
Species: Arabidopsis thaliana
Database: MapMan bin assignment (PLAZA 5.0)
Identifier: 18.3.4
Parent bin: Protein modification > lipidation
Child terms with annotated genes: Protein modification > lipidation > glycophosphatidylinositol (GPI) anchor addition > GPI pre-assembly (15); Protein modification > lipidation > glycophosphatidylinositol (GPI) anchor addition > GPI transamidase complex (6)

Protein modification > lipidation > glycophosphatidylinositol (GPI) anchor addition > GPI pre-assembly (15):
AT1G11880 AT1G16040 AT1G61280 AT2G27340 AT2G39445 AT3G01380 AT3G57170 AT3G58130 AT4G35530 AT5G14850 AT5G17250 AT5G46850 PNT1 SETH1 SETH2

Protein modification > lipidation > glycophosphatidylinositol (GPI) anchor addition > GPI transamidase complex (6):
AT1G12730, AT3G07180, AT3G07140, AT1G08750, AT5G19130, AT1G63110
